Organism: Zophobihabitans entericus IPMB12, genome GCF_011745665.1 (Gammaproteobacteria); 11 of 16 orthologous groups of one pathway present.

- GltA, Citrate synthase (COG0372; EC 2.3.3.16): IPMB12_RS07865 (WP_166916584.1, 451 aa)
  oxaloacetate + acetyl-CoA + H2O = citrate + CoA + H(+)
- AcnA, Aconitase A (COG1048; EC 4.2.1.3): IPMB12_RS07855 (WP_166916580.1, 752 aa)
  citrate = D-threo-isocitrate
- Icd, Isocitrate dehydrogenase (COG0538; EC 1.1.1.42): IPMB12_RS07860 (WP_166916582.1, 420 aa)
  D-threo-isocitrate + NADP(+) = 2-oxoglutarate + CO2 + NADPH
- LeuB, Isocitrate dehydrogenase (COG0473; EC 1.1.1.42): IPMB12_RS04060 (WP_166915203.1, 362 aa)
  D-threo-isocitrate + NADP(+) = 2-oxoglutarate + CO2 + NADPH
- SucD, Succinyl-CoA synthetase, alpha subunit (COG0074; EC 6.2.1.5): IPMB12_RS01940 (WP_166914418.1, 817 aa), IPMB12_RS07950 (WP_166916615.1, 289 aa)
  succinate + ATP + CoA = succinyl-CoA + ADP + phosphate
- SucC, Succinyl-CoA synthetase, beta subunit (COG0045; EC 6.2.1.5): IPMB12_RS07945 (WP_166916613.1, 393 aa)
  succinate + ATP + CoA = succinyl-CoA + ADP + phosphate
- SdhA, Succinate dehydrogenase, flavoprotein subunit (COG1053; EC 1.3.5.1): IPMB12_RS03215 (WP_166914900.1, 588 aa)
  a quinone + succinate = fumarate + a quinol
- SdhB/FrdB, Succinate dehydrogenase, Fe-S protein subunit (COG0479; EC 1.3.5.1): IPMB12_RS03220 (WP_166914902.1, 244 aa)
  a quinone + succinate = fumarate + a quinol
- TtdA, Fumarate hydratase class I, N-terminal domain (COG1951; EC 4.2.1.2): IPMB12_RS09130 (WP_166917021.1, 493 aa)
  (S)-malate = fumarate + H2O
- FumA, Fumarate hydratase class I, C-terminal domain (COG1838; EC 4.2.1.2): IPMB12_RS09130 (WP_166917021.1, 493 aa)
  (S)-malate = fumarate + H2O
- Mdh, Malate dehydrogenase (COG0039; EC 1.1.1.37): IPMB12_RS08505 (WP_166916811.1, 305 aa)
  (S)-malate + NAD(+) = oxaloacetate + NADH + H(+)
Not found in this genome: AcnB (COG1049), IcdM (COG2838), SucA (COG0567), FumC (COG0114), AllD (COG2055)

Pathway or system: TCA cycle.
